CDP-diacylglycerol biosynthesis in Aggregatibacter segnis ATCC 33393

Class: Phospholipid metabolism. Proteins placed by automatic annotation (unreviewed entries).

Sub-pathway: CDP-diacylglycerol from sn-glycerol 3-phosphate
Step 1 of 3: glycerol-3-phosphate 1-O-acyltransferase (EC 2.3.1.15). Genes: plsB (HMPREF9064_0246, E6KVR4)
  sn-glycerol 3-phosphate + an acyl-CoA = a 1-acyl-sn-glycero-3-phosphate + CoA [RHEA:15325]
Step 2 of 3: 1-acylglycerol-3-phosphate O-acyltransferase (EC 2.3.1.51). Genes: plsC2 (HMPREF9064_1499, E6KZF7)
  a 1-acyl-sn-glycero-3-phosphate + an acyl-CoA = a 1,2-diacyl-sn-glycero-3-phosphate + CoA [RHEA:19709]
Step 3 of 3: phosphatidate cytidylyltransferase (EC 2.7.7.41). Genes: cdsA (HMPREF9064_0267, E6KVT5), cdsA2 (HMPREF9064_0279, E6KVU7)
  a 1,2-diacyl-sn-glycero-3-phosphate + CTP + H(+) = a CDP-1,2-diacyl-sn-glycerol + diphosphate [RHEA:16229]
